Organism: Oropetium thomaeum
Source: MapMan bin assignment (PLAZA 5.0)

Genes assigned to this bin (1):
- Ot_Chr5_g03885

MapMan bin: RNA processing > RNA surveillance > exosome complex > associated co-factor activities > regulatory cofactor (RIPR)
Identifier: 16.4.1.2.8
Parent bin: RNA processing > RNA surveillance > exosome complex > associated co-factor activities
